EMBL GEMs Thiorhodospira sibirica ATCC 700588, a genome-scale metabolic model of Thiorhodospira sibirica ATCC 700588: subsystems with one or two reactions
The model file names no subsystems; reactions are grouped by the subsystem or pathway that their identifiers have in BiGG, VMH, KEGG or MetaCyc, so a group may be only a fragment of its pathway.

Ubiquinone and other terpenoid-quinone biosynthesis
- 2-Oxoglutarate + H+ + Isochorismate → 2-Succinyl-6-hydroxy-2,4-cyclohexadiene-1-carboxylate + CO2 + Pyruvate in the cytosol. 2 succinyl 6 hydroxy 2 4 cyclohexadiene 1 carboxylate synthase (EC 2.2.1.9, 2.5.1.64, 4.1.1.71), encoded by WP_040851561.1.

Nucleotides and nucleic acids
- H2O + 3'-AMP → Adenosine + Phosphate in the cytosol. 3  nucleotidase  3  AMP (EC 3.1.3.6), encoded by WP_040851707.1.
- ATP + Deoxycytidine → ADP + DCMP + H+ in the cytosol. Deoxycytidine kinase (EC 2.7.1.145, 2.7.1.213, 2.7.1.74), no gene assigned.

Aromatic Compounds Degradation, B Ketoadipate pathway
- Succinyl-CoA + 3-Oxoadipate → 3-Oxoadipyl-CoA + Succinate in the cytosol. 3-oxoadipate CoA-transferase (EC 2.8.3.6), no gene assigned.

Benzoate degradation
- CoA + 3-Oxoadipyl-CoA → Acetyl-CoA + Succinyl-CoA in the cytosol. 3-oxoadipyl-CoA thiolase (EC 2.3.1.174), encoded by WP_006788001.1.

Aminosugars metabolism
- N-Acetyl-D-glucosamine 6-phosphate ⇌ N-Acetyl-D-glucosamine 1-phosphate in the cytosol. Phosphoacetylglucosamine mutase (EC 5.4.2.3), no gene assigned.

Propanoate metabolism
- ATP + CoA + Propionate (n-C3:0) → AMP + Propanoyl-CoA + Diphosphate in the cytosol. Acetyl-CoA synthase (propionate) (EC 6.2.1.17), encoded by WP_006786522.1.

Coenzymes and prosthetic groups
- 5-amino-1-(5-phospho-D-ribosyl)imidazole + H2O → 4-Amino-5-hydroxymethyl-2-methylpyrimidine + Glycolaldehyde + 0.5 O2 + Phosphate in the cytosol. 4 amino 5 hydroxymethyl 2 methylpyrimidine synthetase, encoded by WP_006787802.1.

Purine metabolism (De novo)
- 5-amino-1-(5-phospho-D-ribosyl)imidazole + ATP + CO2 + H2O → 5-amino-1-(5-phospho-D-ribosyl)imidazole-4-carboxylate + ADP + 2 H+ + Phosphate in the cytosol. Phosphoribosylaminoimidazole carboxylase  ATP dependent, encoded by WP_006786287.1 and WP_006786288.1.

Stickland Reaction
- 2-Oxoglutarate + D-Alanine ⇌ D-Glutamate + Pyruvate in the cytosol. D-alanine transaminase (EC 2.6.1.21), encoded by WP_006787654.1.

Tryptophan metabolism
- H2O + NAD+ + Indole 3 acetaldehyde → 2 H+ + NADH + Indole 3 acetate in the cytosol. Aldehyde dehydrogenase (indole-3-acetaldehyde, NAD) (EC 1.2.1.3), no gene assigned.

Transport, ABC system
- ATP [cytosol] + H2O [cytosol] + Choline sulfate [periplasm] → ADP [cytosol] + H+ [cytosol] + Phosphate [cytosol] + Choline sulfate [cytosol]. Choline sulfate ABC transporter, no gene assigned.

Alternate Carbon and Nitrogen source, Amines and Polyamines Metabolism
- H2O + Choline sulfate → Choline + H+ + Sulfate in the cytosol. CHOLINE-SULFATASE-RXN (EC 3.1.6.6), no gene assigned.

Nucleotide Metabolism
- CMP + H+ + H2O → Ammonium + UMP in the cytosol. CMP deaminase (EC 3.5.4.12), encoded by WP_050984949.1.
- H+ + H2O + 5-Methylcytosine ⇌ Ammonium + Thymine in the cytosol. 5-Methylcytosine aminohydrolase (EC 3.5.4.1), encoded by WP_040851426.1.

Pyrimidine metabolism
- DCMP + H+ + H2O ⇌ DUMP + Ammonium in the cytosol. DCMP deaminase (EC 3.5.4.12), encoded by WP_050984949.1.
- CTP + H+ + H2O → Ammonium + UTP in the cytosol. DCTP deaminase (EC 3.5.4.13), encoded by WP_006787011.1.

Folate biosynthesis
- Dihydroneopterin → Glycolaldehyde + 2 Amino 4 hydroxy 6 hydroxymethyl 7 8 dihydropteridine in the cytosol. Dihydroneopterin aldolase, no gene assigned.
- 4-Aminobenzoate + 2 Amino 4 hydroxy 6 hydroxymethyl 7 8 dihydropteridine → Dihydropteroate + H2O in the cytosol. Dihydropteroate synthase, encoded by WP_006788122.1.

Riboflavin metabolism
- GTP + 3 H2O → Formate + 2 H+ + Diphosphate + 2 5 Diamino 6 hydroxy 4 5 phosphoribosylamino pyrimidine in the cytosol. GTP cyclohydrolase II, encoded by WP_006786533.1.
- H+ + H2O + 2 5 Diamino 6 hydroxy 4 5 phosphoribosylamino pyrimidine → 5-Amino-6-(5'-phosphoribosylamino)uracil + Ammonium in the cytosol. Diaminohydroxyphosphoribosylaminopyrimidine deaminase, encoded by WP_006788188.1.

Fatty Acid Degradation
- ATP + CoA + Tetradecanoate (n-C14:0) → AMP + Diphosphate + Tetradecanoyl-CoA (n-C14:0CoA) in the cytosol. Fatty acid  CoA ligase  tetradecanoate, encoded by WP_006788558.1.

Fructose and mannose metabolism
- D-Fructose 1-phosphate ⇌ Dihydroxyacetone phosphate + D-Glyceraldehyde in the cytosol. D Fructose 1 phosphate D glyceraldehyde 3 phosphate lyase (EC 4.1.2.13), encoded by WP_006787538.1.

Photosynthesis
- H+ + NADP+ + 2 Reduced ferredoxin ⇌ NADPH + 2 Oxidized ferredoxin in the cytosol. Ferredoxin---NADP+ reductase (EC 1.18.1.2), no gene assigned.

Glyoxylate and dicarboxylate metabolism
- Glycolate + O2 → Glyoxylate + Hydrogen peroxide in the cytosol. Glycolate oxidase (EC 1.1.3.15), encoded by WP_040853138.1.

Calvin cycle/Pentose phosphate pathway
- (R)-S-Lactoylglutathione ⇌ Reduced glutathione + Methylglyoxal in the cytosol. Glyoxalase I; Ni-dependent (EC 4.4.1.5), no gene assigned.
- ATP + D-Ribulose 5-phosphate → ADP + H+ + D-Ribulose 1,5-bisphosphate in the cytosol. Phosphoribulokinase (EC 2.7.1.19), no gene assigned.

Glutathione metabolism
- 2 Reduced glutathione + Hydrogen peroxide → Oxidized glutathione + 2 H2O in the cytosol. Glutathione peridoxase (EC 1.11.1.9), encoded by WP_006787070.1.
- Reduced glutathione + H2O → Cys-Gly + L-Glutamate in the cytosol. Glutathione hydralase (periplasmic) (EC 3.4.19, 3.4.19.13), no gene assigned.

Nitrite metabolism
- 2 H+ + NADH + Hydroxylamine → H2O + NAD+ + Ammonium in the cytosol. Hydroxylamine reductase (EC 1.7.99.1), encoded by WP_006787243.1.
- Nitrate + Reduced thioredoxin → H2O + Nitrite + Oxidized thioredoxin in the cytosol. NTRARz, encoded by WP_006787280.1.

Channel-type facilitator
- Potassium [cytosol] + H+ [extracellular space] → H+ [cytosol] + Potassium [extracellular space]. Potassium transport out via proton antiport, encoded by WP_006786535.1 or WP_006786610.1 or WP_006786612.1 or WP_006786614.1 or WP_040851587.1 or WP_040851610.1.

Respiratory chain
- D-Lactate + Menaquinone 6 → Pyruvate + Menaquinol 6 in the cytosol. LDH D1, no gene assigned.

Starch and sucrose metabolism
- H2O + Maltose → 2 D-Glucose in the cytosol. Alpha glucosidase (EC 3.2.1.20), encoded by WP_040852512.1.

Polyprenyl Metabolism
- 2-C-methyl-D-erythritol 2,4-cyclodiphosphate + H+ → 1-hydroxy-2-methyl-2-(E)-butenyl 4-diphosphate + H2O in the cytosol. 2C-methyl-D-erythritol 2,4 cyclodiphosphate dehydratase, encoded by WP_006788317.1.

Terpenoid backbone biosynthesis
- 2-C-methyl-D-erythritol 2,4-cyclodiphosphate + NADPH → 1-hydroxy-2-methyl-2-(E)-butenyl 4-diphosphate + H2O + NADP+ in the cytosol. 2C-methyl-D-erythritol 2,4 cyclodiphosphate dehydratase, encoded by WP_006788317.1.

Other
- H+ + Ammonia ⇌ Ammonium in the cytosol. Ammomnium proton dissociation, spontaneous (no gene).

Biomass and maintenance functions
- ATP + H2O → ADP + H+ + Phosphate in the cytosol. Nucleoside-triphosphatase (ATP) (EC 3.6.4.9), encoded by WP_006787481.1 or WP_006787511.1 or WP_006787749.1.
- ATP + H2O → ADP + H+ + Phosphate in the cytosol. ATP maintenance requirement (EC 3.6.1.15, 3.6.1.3, 3.6.1.5), spontaneous (no gene).

Nitrate Reduction Pathway
- 5 H+ + Nitrite + 2 Ferredoxin (reduced form 4:2) → H2O + 2 Ferredoxin (oxidized form 4:2) + Hydroxylamine in the cytosol. Nitrite Reductase (hydroxylamine forming), no gene assigned.

Aromatic Acid Breakdown
- Phenylacetic acid [extracellular space] ⇌ Phenylacetic acid [periplasm]. Phenylacetic acid transport via outer membrane porin, encoded by WP_006787889.1.

Gluconeogenesis
- H+ + Pyruvate + Lipoamide → CO2 + S-Acetyldihydrolipoamide in the cytosol. Pyruvate dehydrogenase (lipoamide) (EC 1.2.4.1), encoded by WP_006787180.1 or WP_006788800.1.
- CoA + S-Acetyldihydrolipoamide ⇌ Acetyl-CoA + Dihydrolipoamide in the cytosol. Pyruvate dehydrogenase (dihydrolipoamide) reversible (EC 2.3.1.12), encoded by WP_006787179.1.

Respiration
- ATP + Diphosphate → ADP + Inorganic triphosphate in the cytosol. Polyphosphate kinase, encoded by WP_006786463.1 or WP_040853026.1.
- ATP + Phosphate → ADP + Diphosphate in the cytosol. Polyphosphate kinase, encoded by WP_006786463.1.

Carbon fixation
- O2 + D-Ribulose 1,5-bisphosphate → 2-Phosphoglycolate + 3-Phospho-D-glycerate + 2 H+ in the cytosol. Ribulose-bisphosphate carboxylase (EC 4.1.1.39), encoded by WP_006787636.1 and WP_006787637.1.

Pentose and glucuronate interconversions
- ATP + D-Ribulose → ADP + H+ + D-Ribulose 5-phosphate in the cytosol. RBK Dr (EC 2.7.1.16, 2.7.1.47), no gene assigned.

Central Metabolism
- CO2 + H2O + D-Ribulose 1,5-bisphosphate → 2 3-Phospho-D-glycerate + 2 H+ in the cytosol. Ribulose-bisphosphate carboxylase (EC 4.1.1.39), encoded by WP_006786951.1 or (WP_006787636.1 and WP_006787637.1).

Glycine, serine and threonine metabolism
- L-Serine → H+ + Pyruvate + Ammonia in the cytosol. SER AL (EC 4.3.1.19), encoded by WP_040851380.1.

Cofactor Metabolism
- Isochorismate + Succinic semialdehyde → 2-Succinyl-6-hydroxy-2,4-cyclohexadiene-1-carboxylate + Pyruvate in the cytosol. SHCHCS, no gene assigned.

Glycogen and sucrose metabolism
- D-Fructose 6-phosphate + UDPglucose → H+ + Sucrose 6-phosphate + UDP in the cytosol. Sucrose phosphate synthase (EC 2.4.1.14), encoded by WP_006788833.1.

Oxidoreduction of electron transfer metabolites
- H+ + NADPH + Succinyl-CoA ⇌ CoA + NADP+ + Succinic semialdehyde in the cytosol. Succinyl-coA reductase (NADPH) (EC 1.2.1.76), no gene assigned.

Aromatic Compound degradation
- 4 H+ + Succinyl-CoA + Benzoate ⇌ Succinate + Benzoyl-CoA in the cytosol. Succinyl:benzoate CoA transferase, encoded by WP_006786258.1.
- 4-Hydroxybenzoate + Succinyl-CoA ⇌ Succinate + 4 hydroxybenoyl CoA in the cytosol. Succinyl:4-hydroxybenzoate CoA transferase, encoded by WP_006786258.1.

Cofactor and Prosthetic Group Metabolism
- Hydrogen peroxide + Reduced thioredoxin → 2 H2O + Oxidized thioredoxin in the cytosol. Hydrogen peroxide reductase (thioredoxin) (EC 1.11.1.16), encoded by (WP_006788017.1 and WP_006788277.1) or (WP_006788131.1 and WP_006788277.1) or (WP_006788162.1 and WP_006788277.1).